MapMan bin: Photosynthesis > photorespiration > aminotransferase activities > glutamate-glyoxylate transaminase
Species: Cardamine hirsuta
Database: MapMan bin assignment (PLAZA 5.0)
Identifier: 1.3.3.1
Parent bin: Photosynthesis > photorespiration > aminotransferase activities

Genes assigned to this bin (2):
- CARHR023760
- CARHR063790
